Gluconeogenesis in Streptomyces violaceusniger

Class: Carbohydrate biosynthesis. Proteins placed by automatic annotation (unreviewed entries).

Member: phosphoenolpyruvate carboxykinase (GTP) (EC 4.1.1.32). Genes: pckG (SVIO_067850, A0A4D4L4T0)
  oxaloacetate + GTP = phosphoenolpyruvate + GDP + CO2 [RHEA:10388]
Member: fructose-bisphosphatase (EC 3.1.3.11). Genes: SVIO_068820 (A0A4D4LE97)
  beta-D-fructose 1,6-bisphosphate + H2O = beta-D-fructose 6-phosphate + phosphate [RHEA:11064]
Member: glucose-6-phosphate isomerase (EC 5.3.1.9). Genes: pgi2 (SVIO_033340, A0A4D4KTR0)
  alpha-D-glucose 6-phosphate = beta-D-fructose 6-phosphate [RHEA:11816]
Member: triose-phosphate isomerase (EC 5.3.1.1). Genes: tpiA (SVIO_033380, A0A4D4KUV0)
  D-glyceraldehyde 3-phosphate = dihydroxyacetone phosphate [RHEA:18585]
